Organism: Oryza sativa ssp. indica
Source: MapMan bin assignment (PLAZA 5.0)

Genes assigned to this bin (10):
OsR498G0305579100.01, OsR498G0306531800.01, OsR498G0307085600.01, OsR498G0408721800.01, OsR498G0510716800.01, OsR498G0510902100.01, OsR498G0612064200.01, OsR498G0714681300.01, OsR498G0917450500.01, OsR498G1018044900.01

MapMan bin: Phytohormone action > signalling peptides > CRP (cysteine-rich-peptide) category > GASA/GAST-peptide activity > GASA-precursor polypeptide
Identifier: 11.10.2.1.1
Parent bin: Phytohormone action > signalling peptides > CRP (cysteine-rich-peptide) category > GASA/GAST-peptide activity
